EMBL GEMs Bacillus enclensis SGD 1123: Glycolysis / Gluconeogenesis
Organism: Bacillus enclensis SGD 1123
19 reactions and 28 genes.
The model file names no subsystems; reactions are grouped by the subsystem or pathway that their identifiers have in BiGG, VMH, KEGG or MetaCyc, so a group may be only a fragment of its pathway.

1. Alcohol dehydrogenase (ethanol, NADP), EC 1.1.1.1, 1.1.1.184, 1.1.1.2
   Ethanol + NADP+ ⇌ Acetaldehyde + H+ + NADPH  (cytosol)
   Genes: WP_032086366.1 or WP_058298865.1

2. Enolase, EC 4.2.1.11
   D-Glycerate 2-phosphate ⇌ H2O + Phosphoenolpyruvate  (cytosol)
   Genes: WP_032086615.1

3. Pyruvate kinase, EC 2.7.1.40
   ADP + H+ + Phosphoenolpyruvate → ATP + Pyruvate  (cytosol)
   Genes: WP_058297953.1

4. L-lactate dehydrogenase, EC 1.1.1.27
   L-Lactate + NAD+ ⇌ H+ + NADH + Pyruvate  (cytosol)
   Genes: WP_058298119.1

5. Pyruvate dehydrogenase, EC 2.3.1.12
   CoA + NAD+ + Pyruvate → Acetyl-CoA + CO2 + NADH  (cytosol)
   Genes: (WP_032089011.1 and WP_058298340.1 and WP_058298341.1) or (WP_032089011.1 and WP_032089012.1 and WP_058298340.1 and WP_058298341.1)

6. Glycine-cleavage complex, EC 1.8.1.4
   NAD+ + Dihydrolipolprotein → H+ + NADH + Lipoylprotein  (cytosol)
   Genes: WP_058298341.1

7. Phosphoglycerate mutase, EC 5.4.2.12
   D-Glycerate 2-phosphate ⇌ 3-Phospho-D-glycerate  (cytosol)
   Genes: WP_058297511.1 or WP_058299876.1 or WP_058300105.1

8. Fructose-bisphosphate aldolase, EC 4.1.2.13
   D-Fructose 1,6-bisphosphate ⇌ Dihydroxyacetone phosphate + Glyceraldehyde 3-phosphate  (cytosol)
   Genes: WP_058298784.1 or WP_058299451.1

9. Triose-phosphate isomerase, EC 5.3.1.1
   Dihydroxyacetone phosphate ⇌ Glyceraldehyde 3-phosphate  (cytosol)
   Genes: WP_032086617.1

10. Glyceraldehyde-3-phosphate dehydrogenase, EC 1.2.1.59
   Glyceraldehyde 3-phosphate + NAD+ + Phosphate ⇌ 3-Phospho-D-glyceroyl phosphate + H+ + NADH  (cytosol)
   Genes: WP_032086619.1

11. Glyceraldehyde-3-phosphate dehydrogenase (NAD(P)+) (phosphorylating), EC 1.2.1.59
   3-Phospho-D-glyceroyl phosphate + H+ + NADPH → Glyceraldehyde 3-phosphate + NADP+ + Phosphate  (cytosol)
   Genes: WP_058297945.1

12. Fructose-bisphosphatase, EC 3.1.3.11
   D-Fructose 1,6-bisphosphate + H2O → D-Fructose 6-phosphate + Phosphate  (cytosol)
   Genes: WP_032086943.1

13. Phosphofructokinase, EC 2.7.1.11
   ATP + D-Fructose 6-phosphate → ADP + D-Fructose 1,6-bisphosphate + H+  (cytosol)
   Genes: WP_032087363.1

14. Glucose-6-phosphate isomerase, EC 5.3.1.9
   D-Glucose 6-phosphate ⇌ D-Fructose 6-phosphate  (cytosol)
   Genes: WP_058299724.1

15. Glucose-6-phosphate phosphatase, EC 3.1.3.9
   D-Glucose 6-phosphate + H2O → D-Glucose + Phosphate  (cytosol)
   Genes: WP_058296994.1

16. Hexokinase (D-glucose:ATP), EC 2.7.1.2
   ATP + D-Glucose → ADP + D-Glucose 6-phosphate + H+  (cytosol)
   Genes: WP_032087671.1 or WP_058299518.1

17. Glycogen phosphorylase
   Glycogen + Phosphate → D-Glucose 1-phosphate  (cytosol)
   Genes: WP_058298031.1

18. Glucose-1-phosphate adenylyltransferase, EC 2.7.7.27
   ATP + D-Glucose 1-phosphate + H+ → ADPglucose + Diphosphate  (cytosol)
   Genes: WP_032087242.1 or WP_032087243.1

19. Glycogen synthase (ADPGlc), EC 2.4.1.21
   ADPglucose → ADP + Glycogen + H+  (cytosol)
   Genes: WP_058297630.1 or WP_058298032.1